Secondary metabolism > terpenoids > methylerythritol phosphate (MEP) pathway > 1-deoxy-D-xylulose 5-phosphate synthase (DXS)
Lactuca sativa, MapMan bin assignment (PLAZA 5.0)

Identifier: 9.1.2.2
Parent bin: Secondary metabolism > terpenoids > methylerythritol phosphate (MEP) pathway

Genes assigned to this bin (5):
Lsat_1_v5_gn_0_46700, Lsat_1_v5_gn_3_63200, Lsat_1_v5_gn_5_32220, Lsat_1_v5_gn_5_50541, Lsat_1_v5_gn_7_51781
